spinocerebellar ataxia 11
Mus musculus, Rat Genome Database disease ontology annotations

An autosomal dominant cerebellar ataxia that is characterized by ataxia, nystagmus, pyramidal abnormalities and peripheral neuropathy, has material basis in mutation in the TTBK2 gene.

Identifier: DOID:0050961
Synonyms: SCA11; spinocerebellar ataxia type 11; TTBK2-related condition
Parent terms: is a autosomal dominant cerebellar ataxia
Evidence codes: ISO sequence orthology

Genes annotated directly (1):
- Ttbk2 (tau tubulin kinase 2): ISO from CTD; ISO from OMIM; ISO from ClinVar PMID:18037885
